Carbapenem biosynthesis - Candida albicans
KEGG pathway cal00332
Organism: Candida albicans (Eukaryotes > Fungi > Ascomycetes > Pichiomycetes)
Projected from a reference pathway through KEGG orthologs, so not all of it need apply to this organism.
Class: Metabolism > Biosynthesis of other secondary metabolites

Carbapenems are broad-spectrum beta-lactam antibiotics, which are often considered as the antibiotics of last resort. A naturally occurring carbapenem, thienamycin, was first discovered in Streptomyces cattleya. This diagram shows how a simple carbapenem, carbapenem-3-carboxylate, is synthesized from malonyl-CoA and pyrroline-5-carboxylate. For structurally complex carbapenems, such as thienamycin, olivanic acid, epi-thienamycin and carbapenems of the OA-6129 group, uncertainty remains about the mechanism and timing for the inversion of the C-5 carbapenam bridgehead, the desaturation of the C-2/C-3 bond and the attachment of the C-2 and C-6 side chains.

Reactions
L-Glutamate => L-Glutamyl 5-phosphate. ATP + L-Glutamate <=> ADP + L-Glutamyl 5-phosphate (R00239, EC 2.7.2.11). Catalysed by glutamate 5-kinase: PRO1 (CAALFM_CR10580WA).
L-Glutamyl 5-phosphate => L-Glutamate 5-semialdehyde. L-Glutamate 5-semialdehyde + Orthophosphate + NADP+ <=> L-Glutamyl 5-phosphate + NADPH + H+ (R03313, EC 1.2.1.41). Catalysed by glutamate-5-semialdehyde dehydrogenase: PRO2 (CAALFM_C307220CA).
